D-erythroascorbate biosynthesis in Leucocoprinus leucothites

Class: Cofactor biosynthesis. Proteins placed by automatic annotation (unreviewed entries).

Other members. Genes: D9756_010884 (A0A8H5CR02)
